# Lipid metabolism > sphingolipid biosynthesis > ceramide synthase (LOH)

Organism: Trifolium pratense
Source: MapMan bin assignment (PLAZA 5.0)

Genes assigned to this bin (5):
TPR.G16494 TPR.G24822 TPR.G25419 TPR.G2664 TPR.G2673

Identifier: 5.4.6
Parent bin: Lipid metabolism > sphingolipid biosynthesis
